A KEGG organism pathway
Organism: Tistrella mobilis (Prokaryotes > Bacteria > Alphaproteobacteria > Tistrella)
The steps and any description are KEGG's general ones. This genome's genes are matched to them by orthology.

Reaction sequence 1:
(1) 5-Phospho-alpha-D-ribose 1-diphosphate + L-Glutamine => 5-Phosphoribosylamine. 5-Phosphoribosylamine + Diphosphate + L-Glutamate <=> L-Glutamine + 5-Phospho-alpha-D-ribose 1-diphosphate + H2O (R01072, EC 2.4.2.14). Catalysed by amidophosphoribosyltransferase: purF (TMO_1879).
(2) 5-Phosphoribosylamine => 5'-Phosphoribosylglycinamide. ATP + 5-Phosphoribosylamine + Glycine <=> ADP + Orthophosphate + 5'-Phosphoribosylglycinamide (R04144, EC 6.3.4.13). Catalysed by phosphoribosylamine---glycine ligase: purD (TMO_2874).
(3) 5'-Phosphoribosylglycinamide => 5'-Phosphoribosyl-N-formylglycinamide. 10-Formyltetrahydrofolate + 5'-Phosphoribosylglycinamide <=> Tetrahydrofolate + 5'-Phosphoribosyl-N-formylglycinamide (R04325, EC 2.1.2.2). Catalysed by phosphoribosylglycinamide formyltransferase 1: TMO_1841.
(4) 5'-Phosphoribosyl-N-formylglycinamide => 2-(Formamido)-N1-(5'-phosphoribosyl)acetamidine. ATP + 5'-Phosphoribosyl-N-formylglycinamide + L-Glutamine + H2O <=> ADP + Orthophosphate + 2-(Formamido)-N1-(5'-phosphoribosyl)acetamidine + L-Glutamate (R04463, EC 6.3.5.3). Catalysed by phosphoribosylformylglycinamidine synthase subunit PurS: yexA (TMO_2258); phosphoribosylformylglycinamidine synthase subunit PurQ / glutaminase: purQ (TMO_2259); phosphoribosylformylglycinamidine synthase subunit PurL: purL (TMO_2260), TMO_2261.
(5) 2-(Formamido)-N1-(5'-phosphoribosyl)acetamidine => Aminoimidazole ribotide. ATP + 2-(Formamido)-N1-(5'-phosphoribosyl)acetamidine <=> ADP + Orthophosphate + Aminoimidazole ribotide (R04208, EC 6.3.3.1). Catalysed by phosphoribosylformylglycinamidine cyclo-ligase: purM (TMO_1840).
(6) Aminoimidazole ribotide => 5-Carboxyamino-1-(5-phospho-D-ribosyl)imidazole. ATP + Aminoimidazole ribotide + HCO3- <=> ADP + Orthophosphate + 5-Carboxyamino-1-(5-phospho-D-ribosyl)imidazole (R07404, EC 6.3.4.18). Catalysed by 5-(carboxyamino)imidazole ribonucleotide synthase: purK (TMO_0836).
(7) 5-Carboxyamino-1-(5-phospho-D-ribosyl)imidazole <=> 1-(5-Phospho-D-ribosyl)-5-amino-4-imidazolecarboxylate (R07405, EC 5.4.99.18). Catalysed by 5-(carboxyamino)imidazole ribonucleotide mutase: purE (TMO_0837).
(8) 1-(5-Phospho-D-ribosyl)-5-amino-4-imidazolecarboxylate <=> 1-(5'-Phosphoribosyl)-5-amino-4-(N-succinocarboxamide)-imidazole. ATP + 1-(5-Phospho-D-ribosyl)-5-amino-4-imidazolecarboxylate + L-Aspartate <=> ADP + Orthophosphate + 1-(5'-Phosphoribosyl)-5-amino-4-(N-succinocarboxamide)-imidazole (R04591, EC 6.3.2.6). Catalysed by phosphoribosylaminoimidazole-succinocarboxamide synthase: purC (TMO_2257).
(9) 1-(5'-Phosphoribosyl)-5-amino-4-(N-succinocarboxamide)-imidazole <=> 1-(5'-Phosphoribosyl)-5-amino-4-imidazolecarboxamide. 1-(5'-Phosphoribosyl)-5-amino-4-(N-succinocarboxamide)-imidazole <=> Fumarate + 1-(5'-Phosphoribosyl)-5-amino-4-imidazolecarboxamide (R04559, EC 4.3.2.2). Catalysed by adenylosuccinate lyase: purB (TMO_2252).
(10) 1-(5'-Phosphoribosyl)-5-amino-4-imidazolecarboxamide => 1-(5'-Phosphoribosyl)-5-formamido-4-imidazolecarboxamide. 10-Formyltetrahydrofolate + 1-(5'-Phosphoribosyl)-5-amino-4-imidazolecarboxamide <=> Tetrahydrofolate + 1-(5'-Phosphoribosyl)-5-formamido-4-imidazolecarboxamide (R04560, EC 2.1.2.3). Catalysed by phosphoribosylaminoimidazolecarboxamide formyltransferase / IMP cyclohydrolase: purH (TMO_3120).
(11) 1-(5'-Phosphoribosyl)-5-formamido-4-imidazolecarboxamide <=> IMP. IMP + H2O <=> 1-(5'-Phosphoribosyl)-5-formamido-4-imidazolecarboxamide (R01127, EC 3.5.4.10). Catalysed by phosphoribosylaminoimidazolecarboxamide formyltransferase / IMP cyclohydrolase: purH.

Reaction sequence 2 (genes listed for only part of it):
(1) AMP => IMP. Reaction R00181. No gene is listed for this step.
(2) IMP => Inosine. IMP + H2O <=> Inosine + Orthophosphate (R01126, EC 3.1.3.5). Catalysed by 5'/3'-nucleotidase: TMO_0640, surE (TMO_1540); 5'-nucleotidase / UDP-sugar diphosphatase: TMO_c0191.
(3) From the substrate of step 1: AMP => Adenosine. AMP + H2O <=> Adenosine + Orthophosphate (R00183, EC 3.1.3.5). Catalysed by 5'/3'-nucleotidase: TMO_0640, surE; 5'-nucleotidase / UDP-sugar diphosphatase: TMO_c0191.
(4) Adenosine => Inosine. Adenosine + H2O <=> Inosine + Ammonia (R01560, EC 3.5.4.4). Catalysed by purine-nucleoside/S-methyl-5'-thioadenosine phosphorylase / adenosine deaminase: TMO_0312.
(5) Inosine <=> Hypoxanthine. Inosine + Orthophosphate <=> Hypoxanthine + alpha-D-Ribose 1-phosphate (R01863, EC 2.4.2.1). Catalysed by purine-nucleoside/S-methyl-5'-thioadenosine phosphorylase / adenosine deaminase: TMO_0312.
(6) Hypoxanthine => Xanthine. Hypoxanthine + NAD+ + H2O <=> Xanthine + NADH + H+ (R01768, EC 1.17.1.4). Catalysed by xanthine dehydrogenase YagR molybdenum-binding subunit: yagR (TMO_a0304); xanthine dehydrogenase YagS FAD-binding subunit: yagS (TMO_a0305); xanthine dehydrogenase YagT iron-sulfur-binding subunit: yagT (TMO_a0306).
(7) Xanthine => Urate. Xanthine + NAD+ + H2O <=> Urate + NADH + H+ (R02103, EC 1.17.1.4). Catalysed by xanthine dehydrogenase YagR molybdenum-binding subunit: yagR; xanthine dehydrogenase YagS FAD-binding subunit: yagS; xanthine dehydrogenase YagT iron-sulfur-binding subunit: yagT.

Reaction sequence 3:
(1) IMP => Xanthosine 5'-phosphate. IMP + NAD+ + H2O <=> Xanthosine 5'-phosphate + NADH + H+ (R01130, EC 1.1.1.205). Catalysed by IMP dehydrogenase: guaB (TMO_1438).
(2) Xanthosine 5'-phosphate => GMP. ATP + Xanthosine 5'-phosphate + Ammonia <=> AMP + Diphosphate + GMP (R01230, EC 6.3.5.2). Catalysed by GMP synthase (glutamine-hydrolysing): guaA (TMO_1445), yfeJ (TMO_c0281). Alternatively: ATP + Xanthosine 5'-phosphate + L-Glutamine + H2O <=> AMP + Diphosphate + GMP + L-Glutamate (R01231, EC 6.3.5.2). Catalysed by GMP synthase (glutamine-hydrolysing): guaA, yfeJ.
(3) GMP <=> GDP. ATP + GMP <=> ADP + GDP (R00332, EC 2.7.4.8). Catalysed by guanylate kinase: gmk (TMO_1854).
(4) GDP <=> GTP. ATP + GDP <=> ADP + GTP (R00330, EC 2.7.4.6). Catalysed by nucleoside-diphosphate kinase: TMO_1842.

Reaction sequence 4:
(1) IMP => N6-(1,2-Dicarboxyethyl)-AMP. GTP + IMP + L-Aspartate <=> GDP + Orthophosphate + N6-(1,2-Dicarboxyethyl)-AMP (R01135, EC 6.3.4.4). Catalysed by adenylosuccinate synthase: purA (TMO_0921).
(2) N6-(1,2-Dicarboxyethyl)-AMP => AMP. N6-(1,2-Dicarboxyethyl)-AMP <=> Fumarate + AMP (R01083, EC 4.3.2.2). Catalysed by adenylosuccinate lyase: purB.
(3) AMP <=> ADP. ATP + AMP <=> 2 ADP (R00127, EC 2.7.4.3). Catalysed by adenylate kinase: TMO_2611.
(4) ADP <=> ATP. ATP + NDP <=> ADP + Nucleoside triphosphate (R00331, EC 2.7.4.6). Catalysed by nucleoside-diphosphate kinase: TMO_1842.

Reaction sequence 5:
(1) ADP => dADP. dADP + Thioredoxin disulfide + H2O <=> Thioredoxin + ADP (R02017, EC 1.17.4.1). Catalysed by ribonucleoside-diphosphate reductase alpha chain: TMO_2410, TMO_2411, nrdZ (TMO_c0471), nrdJ (TMO_c0741); ribonucleoside-diphosphate reductase beta chain: TMO_2409.
(2) dADP <=> dATP. ATP + dADP <=> ADP + dATP (R01137, EC 2.7.4.6). Catalysed by nucleoside-diphosphate kinase: TMO_1842.
(3) New starting compound: GDP => dGDP. dGDP + Thioredoxin disulfide + H2O <=> GDP + Thioredoxin (R02019, EC 1.17.4.1). Catalysed by ribonucleoside-diphosphate reductase alpha chain: TMO_2410, TMO_2411, nrdZ, nrdJ; ribonucleoside-diphosphate reductase beta chain: TMO_2409.
(4) dGDP <=> dGTP. ATP + dGDP <=> ADP + dGTP (R01857, EC 2.7.4.6). Catalysed by nucleoside-diphosphate kinase: TMO_1842.
(5) New starting compound: CDP => dCDP. dCDP + Thioredoxin disulfide + H2O <=> Thioredoxin + CDP (R02024, EC 1.17.4.1). Catalysed by ribonucleoside-diphosphate reductase alpha chain: TMO_2410, TMO_2411, nrdZ, nrdJ; ribonucleoside-diphosphate reductase beta chain: TMO_2409.
(6) dCDP => dCTP. ATP + dCDP <=> ADP + dCTP (R02326, EC 2.7.4.6). Catalysed by nucleoside-diphosphate kinase: TMO_1842.
(7) New starting compound: UDP => dUDP. dUDP + Thioredoxin disulfide + H2O <=> Thioredoxin + UDP (R02018, EC 1.17.4.1). Catalysed by ribonucleoside-diphosphate reductase alpha chain: TMO_2410, TMO_2411, nrdZ, nrdJ; ribonucleoside-diphosphate reductase beta chain: TMO_2409.
(8) dUDP => dUTP. ATP + dUDP <=> ADP + dUTP (R02331, EC 2.7.4.6). Catalysed by nucleoside-diphosphate kinase: TMO_1842.

Reaction sequence 6 (genes listed for only part of it):
(1) GMP => Guanosine. GMP + H2O <=> Guanosine + Orthophosphate (R01227, EC 3.1.3.5). Catalysed by 5'/3'-nucleotidase: TMO_0640, surE; 5'-nucleotidase / UDP-sugar diphosphatase: TMO_c0191.
(2) Guanosine <=> Guanine. Guanosine + Orthophosphate <=> Guanine + alpha-D-Ribose 1-phosphate (R02147, EC 2.4.2.1). Catalysed by purine-nucleoside/S-methyl-5'-thioadenosine phosphorylase / adenosine deaminase: TMO_0312.
(3) Guanine => Xanthine. Reaction R01676. No gene is listed for this step.
(4) Xanthine => Urate. Reaction R02103 (yagR, yagS, yagT), as in step 7 of reaction sequence 2.

Further reactions:
* Allantoate <=> Urea. Allantoate + H2O <=> (S)-Ureidoglycolate + Urea (R02422, EC 3.5.3.4). Catalysed by allantoicase: alc1 (TMO_c0466).
* D-Ribose 5-phosphate => 5-Phospho-alpha-D-ribose 1-diphosphate. ATP + D-Ribose 5-phosphate <=> AMP + 5-Phospho-alpha-D-ribose 1-diphosphate (R01049, EC 2.7.6.1). Catalysed by ribose-phosphate pyrophosphokinase: prs (TMO_0309).
* 1-(5'-Phosphoribosyl)-5-amino-4-imidazolecarboxamide <=> 5-Amino-4-imidazolecarboxyamide. 1-(5'-Phosphoribosyl)-5-amino-4-imidazolecarboxamide + Diphosphate <=> 5-Amino-4-imidazolecarboxyamide + 5-Phospho-alpha-D-ribose 1-diphosphate (R04378, EC 2.4.2.7). Catalysed by adenine phosphoribosyltransferase: TMO_0990.
* AMP => Adenine. AMP + H2O <=> Adenine + D-Ribose 5-phosphate (R00182, EC 3.2.2.4). Catalysed by AMP nucleosidase: TMO_c0408.
* Adenine => Hypoxanthine. Adenine + H2O <=> Hypoxanthine + Ammonia (R01244, EC 3.5.4.2). Catalysed by adenine deaminase: TMO_0311.
* Hypoxanthine => IMP. IMP + Diphosphate <=> Hypoxanthine + 5-Phospho-alpha-D-ribose 1-diphosphate (R01132, EC 2.4.2.8). Catalysed by hypoxanthine phosphoribosyltransferase: TMO_0129.
* dAMP <=> dADP. ATP + dAMP <=> ADP + dADP (R01547, EC 2.7.4.3). Catalysed by adenylate kinase: TMO_2611.
* dAMP <=> Deoxyadenosine. dAMP + H2O <=> Deoxyadenosine + Orthophosphate (R02088, EC 3.1.3.5). Catalysed by 5'/3'-nucleotidase: TMO_0640, surE; 5'-nucleotidase / UDP-sugar diphosphatase: TMO_c0191.
* AMP <=> Adenine. AMP + Diphosphate <=> Adenine + 5-Phospho-alpha-D-ribose 1-diphosphate (R00190, EC 2.4.2.7). Catalysed by adenine phosphoribosyltransferase: TMO_0990.
* Adenosine <=> Adenine. Adenosine + Orthophosphate <=> Adenine + alpha-D-Ribose 1-phosphate (R01561, EC 2.4.2.1). Catalysed by purine-nucleoside/S-methyl-5'-thioadenosine phosphorylase / adenosine deaminase: TMO_0312.
* Xanthine => Xanthosine 5'-phosphate. Xanthosine 5'-phosphate + Diphosphate <=> Xanthine + 5-Phospho-alpha-D-ribose 1-diphosphate (R02142, EC 2.4.2.8). Catalysed by hypoxanthine phosphoribosyltransferase: TMO_0129.
* Xanthosine 5'-phosphate => Xanthosine. Xanthosine 5'-phosphate + H2O <=> Xanthosine + Orthophosphate (R02719, EC 3.1.3.5). Catalysed by 5'/3'-nucleotidase: TMO_0640, surE; 5'-nucleotidase / UDP-sugar diphosphatase: TMO_c0191.
* (S)-Ureidoglycolate <=> Urea + Glyoxylate. (S)-Ureidoglycolate <=> Glyoxylate + Urea (R00776, EC 4.3.2.3). Catalysed by ureidoglycolate lyase: allA (TMO_c0467).
* Urea => HCO3- + Ammonia. Urea + 2 H2O <=> HCO3- + 2 Ammonia (R13420, EC 3.5.1.5). Catalysed by urease subunit alpha: ureC (TMO_1730); urease subunit beta: ureB (TMO_1729); urease subunit gamma: ureA (TMO_1728).
* ATP => AMP. ATP + H2O <=> AMP + Diphosphate (R00087, EC 3.6.1.9). Catalysed by nucleoside triphosphate diphosphatase: mazG (TMO_1693).
* ATP => 3',5'-Cyclic AMP. ATP <=> 3',5'-Cyclic AMP + Diphosphate (R00089, EC 4.6.1.1). Catalysed by adenylate cyclase: TMO_0200, cya2 (TMO_2251), TMO_3034, cyaA (TMO_3107), cya2 (TMO_3118), TMO_3239, cya1 (TMO_3516), TMO_b0209, TMO_c0721, TMO_c0778.
* 3',5'-Cyclic AMP => AMP. 3',5'-Cyclic AMP + H2O <=> AMP (R00191, EC 3.1.4.53). Catalysed by 3',5'-cyclic-AMP phosphodiesterase: TMO_0790, TMO_3485, TMO_b0376.
* Guanine => GMP. GMP + Diphosphate <=> Guanine + 5-Phospho-alpha-D-ribose 1-diphosphate (R01229, EC 2.4.2.8). Catalysed by hypoxanthine phosphoribosyltransferase: TMO_0129.
* dGTP => dGMP. dGTP + H2O <=> dGMP + Diphosphate (R01855, EC 3.6.1.-). Catalysed by XTP/dITP diphosphohydrolase: TMO_3470.
* dGMP <=> Deoxyguanosine. dGMP + H2O <=> Deoxyguanosine + Orthophosphate (R01968, EC 3.1.3.5). Catalysed by 5'/3'-nucleotidase: TMO_0640, surE; 5'-nucleotidase / UDP-sugar diphosphatase: TMO_c0191.
* dGMP <=> dGDP. ATP + dGMP <=> ADP + dGDP (R02090, EC 2.7.4.8). Catalysed by guanylate kinase: gmk.
* N6-Succino-2-amino-2'-deoxyadenylate => dZMP. N6-Succino-2-amino-2'-deoxyadenylate <=> dZMP + Fumarate (R12851, EC 4.3.2.2). Catalysed by adenylosuccinate lyase: purB.
* dZMP => dZDP. dZMP + ATP <=> dZDP + ADP (R12852, EC 2.7.4.8). Catalysed by guanylate kinase: gmk.
* dZDP => dZTP. dZDP + ATP <=> dZTP + ADP (R12853, EC 2.7.4.6). Catalysed by nucleoside-diphosphate kinase: TMO_1842.
* dGTP => Deoxyguanosine. dGTP + H2O <=> Deoxyguanosine + Triphosphate (R01856, EC 3.1.5.1). Catalysed by dGTPase: TMO_1507.
* GTP => GMP. GTP + H2O <=> GMP + Diphosphate (R00426, EC 3.6.1.9). Catalysed by nucleoside triphosphate diphosphatase: mazG.
* GTP => Guanosine 3'-diphosphate 5'-triphosphate. ATP + GTP <=> AMP + Guanosine 3'-diphosphate 5'-triphosphate (R00429, EC 2.7.6.5). Catalysed by GTP diphosphokinase / guanosine-3',5'-bis(diphosphate) 3'-diphosphatase: TMO_1591.
* Guanosine 3'-diphosphate 5'-triphosphate <=> Guanosine 3',5'-bis(diphosphate). Guanosine 3'-diphosphate 5'-triphosphate + H2O <=> Guanosine 3',5'-bis(diphosphate) + Orthophosphate (R03409, EC 3.6.1.11, 3.6.1.40). Catalysed by exopolyphosphatase / guanosine-5'-triphosphate,3'-diphosphate pyrophosphatase: TMO_1436, TMO_3316.
* Guanosine 3',5'-bis(diphosphate) <=> GDP. Guanosine 3',5'-bis(diphosphate) + H2O <=> GDP + Diphosphate (R00336, EC 3.1.7.2). Catalysed by GTP diphosphokinase / guanosine-3',5'-bis(diphosphate) 3'-diphosphatase: TMO_1591.
* GTP => 3',5'-Cyclic GMP. GTP <=> 3',5'-Cyclic GMP + Diphosphate (R00434, EC 4.6.1.1). Catalysed by adenylate cyclase: TMO_0200, cya2, TMO_3034, cyaA, TMO_3239, cya1, TMO_b0209, TMO_c0721, TMO_c0778.
* IDP <=> ITP. ATP + IDP <=> ADP + ITP (R00722, EC 2.7.4.6). Catalysed by nucleoside-diphosphate kinase: TMO_1842.
* ITP => IMP. ITP + H2O <=> IMP + Diphosphate (R00720, EC 3.6.1.66). Catalysed by XTP/dITP diphosphohydrolase: TMO_3470; nucleoside triphosphate diphosphatase: mazG.
* ADP-ribose => D-Ribose 5-phosphate. ADP-ribose + H2O <=> AMP + D-Ribose 5-phosphate (R01054, EC 3.6.1.13, 3.6.1.-). Catalysed by ADP-ribose diphosphatase: nudF (TMO_c0164).
* XTP => Xanthosine 5'-phosphate. XTP + H2O <=> Xanthosine 5'-phosphate + Diphosphate (R02720, EC 3.6.1.66). Catalysed by XTP/dITP diphosphohydrolase: TMO_3470.
* dIDP <=> dITP. ATP + dIDP <=> ADP + dITP (R03530, EC 2.7.4.6). Catalysed by nucleoside-diphosphate kinase: TMO_1842.
* dITP => 2'-Deoxyinosine 5'-phosphate. dITP + H2O <=> 2'-Deoxyinosine 5'-phosphate + Diphosphate (R03531, EC 3.6.1.66). Catalysed by XTP/dITP diphosphohydrolase: TMO_3470.
* 2',3'-Cyclic AMP => 3'-AMP. 2',3'-Cyclic AMP + H2O <=> 3'-AMP (R03537, EC 3.1.4.16). Catalysed by 2',3'-cyclic-nucleotide 2'-phosphodiesterase: TMO_0896.
* 3'-AMP => Adenosine. 3'-AMP + H2O <=> Adenosine + Orthophosphate (R01562, EC 3.1.3.6). Catalysed by 5'/3'-nucleotidase: TMO_0640, surE.
* 2',3'-Cyclic GMP => Guanosine 3'-phosphate. 2',3'-Cyclic GMP + H2O <=> Guanosine 3'-phosphate (R05135, EC 3.1.4.16). Catalysed by 2',3'-cyclic-nucleotide 2'-phosphodiesterase: TMO_0896.
* Guanosine 3'-phosphate => Guanosine. Guanosine 3'-phosphate + H2O <=> Guanosine + Orthophosphate (R02148, EC 3.1.3.6). Catalysed by 5'/3'-nucleotidase: TMO_0640, surE.
* Sulfate => Adenylyl sulfate. ATP + Sulfate <=> Diphosphate + Adenylyl sulfate (R00529, EC 2.7.7.4). Catalysed by sulfate adenylyltransferase subunit 2: TMO_0686.

Name of this pathway: Purine metabolism - Tistrella mobilis
KEGG pathway tmo00230
Class: Metabolism > Nucleotide metabolism

Modules complete in this genome:
* De novo purine biosynthesis, PRPP + glutamine => IMP (M00048)
* Adenine ribonucleotide biosynthesis, IMP => ADP,ATP (M00049)
* Guanine ribonucleotide biosynthesis, IMP => GDP,GTP (M00050)
* Deoxyribonucleotide biosynthesis, ADP/GDP/CDP/UDP => dATP/dGTP/dCTP/dUTP (M00053)
* PRPP biosynthesis, ribose-5P => PRPP (M00005)
* Adenine ribonucleotide degradation, AMP => Urate (M00958)
